Pathway: Photosynthesis - Paenibacillus hebaui QZ-Y1
KEGG pathway pheb00195
Organism: Paenibacillus hebaui QZ-Y1
The steps and any description are KEGG's general ones. This genome's genes are matched to them by orthology.
Only part of this genome's gene assignments is listed here.
Class: Metabolism > Energy metabolism

Genes
* atpA (ACR32F_29530): F-type H+/Na+-transporting ATPase subunit alpha [K02111; EC 7.1.2.2, 7.2.2.1]
* atpD (ACR32F_29520): F-type H+/Na+-transporting ATPase subunit beta [K02112; EC 7.1.2.2, 7.2.2.1]
